Organism: Neisseria sicca ATCC 29256. Proteins placed by automatic annotation (unreviewed entries).

Sub-pathway: S-adenosyl-L-methionine from L-methionine
Step 1 of 1: methionine adenosyltransferase (EC 2.5.1.6). Genes: metK (NEISICOT_01123, C6M3H5)
  L-methionine + ATP + H2O = S-adenosyl-L-methionine + phosphate + diphosphate [RHEA:21080]

Pathway: S-adenosyl-L-methionine biosynthesis (amino-acid biosynthesis) in Neisseria sicca ATCC 29256.
